Pathway: Pentose phosphate pathway - Dehalococcoides sp. UCH007
KEGG pathway duc00030
Organism: Dehalococcoides sp. UCH007 (Prokaryotes > Bacteria > Chloroflexota > Dehalococcoides)
Projected from a reference pathway through KEGG orthologs, so not all of it need apply to this organism.
Class: Metabolism > Carbohydrate metabolism

[Pentose phosphate pathway, non-oxidative phase, fructose-6P => ribose-5P (module M00007, complete in this genome)]
1. D-Fructose 6-phosphate + D-Glyceraldehyde 3-phosphate <=> D-Erythrose 4-phosphate + D-Xylulose 5-phosphate (R01067, EC 2.2.1.1). Catalysed by transketolase: tkt (UCH007_05650).
2. D-Erythrose 4-phosphate + D-Fructose 6-phosphate <=> Sedoheptulose 7-phosphate + D-Glyceraldehyde 3-phosphate. Sedoheptulose 7-phosphate + D-Glyceraldehyde 3-phosphate <=> D-Erythrose 4-phosphate + D-Fructose 6-phosphate (R08575, EC 2.2.1.2). Catalysed by transaldolase: tal (UCH007_11690).
3. Sedoheptulose 7-phosphate + D-Glyceraldehyde 3-phosphate <=> D-Ribose 5-phosphate + D-Xylulose 5-phosphate (R01641, EC 2.2.1.1). Catalysed by transketolase: tkt.
4. D-Xylulose 5-phosphate <=> D-Ribulose 5-phosphate. D-Ribulose 5-phosphate <=> D-Xylulose 5-phosphate (R01529, EC 5.1.3.1). Catalysed by ribulose-phosphate 3-epimerase: rpe (UCH007_05630).
5. D-Ribulose 5-phosphate <=> D-Ribose 5-phosphate. D-Ribose 5-phosphate <=> D-Ribulose 5-phosphate (R01056, EC 5.3.1.6). Catalysed by ribose 5-phosphate isomerase B: rpiB (UCH007_05640).

[Pentose phosphate pathway (Pentose phosphate cycle) (module M00004, partly present)]
1. beta-D-Glucose 6-phosphate => D-Glucono-1,5-lactone 6-phosphate. Reaction R02736 or R10907. No gene is listed for this step.
2. D-Glucono-1,5-lactone 6-phosphate => 6-Phospho-D-gluconate. Reaction R02035. No gene is listed for this step.
3. 6-Phospho-D-gluconate => D-Ribulose 5-phosphate. Reaction R01528 or R10221. No gene is listed for this step.
4. D-Ribulose 5-phosphate <=> D-Xylulose 5-phosphate. Reaction R01529 (rpe), as in step 4 of module M00007.
5. From the product of step 3: D-Ribulose 5-phosphate <=> D-Ribose 5-phosphate. Reaction R01056 (rpiB), as in step 5 of module M00007.
6. D-Ribose 5-phosphate + D-Xylulose 5-phosphate <=> Sedoheptulose 7-phosphate + D-Glyceraldehyde 3-phosphate. Reaction R01641 (tkt), as in step 3 of module M00007.
7. Sedoheptulose 7-phosphate + D-Glyceraldehyde 3-phosphate <=> D-Erythrose 4-phosphate + D-Fructose 6-phosphate. Reaction R08575 (tal), as in step 2 of module M00007.
8. D-Erythrose 4-phosphate + D-Xylulose 5-phosphate <=> D-Fructose 6-phosphate + D-Glyceraldehyde 3-phosphate. Reaction R01067 (tkt), as in step 1 of module M00007.
9. D-Fructose 6-phosphate <=> alpha-D-Glucose 6-phosphate. alpha-D-Glucose 6-phosphate <=> D-Fructose 6-phosphate (R13199, EC 5.3.1.9). Catalysed by glucose/mannose-6-phosphate isomerase: UCH007_04370.
10. alpha-D-Glucose 6-phosphate <=> beta-D-Glucose 6-phosphate (R02739, EC 5.3.1.9). Catalysed by glucose/mannose-6-phosphate isomerase: UCH007_04370.

[Further reactions]
D-Fructose 6-phosphate => D-Fructose 1,6-bisphosphate. ATP + D-Fructose 6-phosphate <=> ADP + D-Fructose 1,6-bisphosphate (R00756, EC 2.7.1.11). Catalysed by 6-phosphofructokinase 2: fruK (UCH007_11090).
D-Fructose 1,6-bisphosphate <=> D-Glyceraldehyde 3-phosphate. D-Fructose 1,6-bisphosphate <=> Glycerone phosphate + D-Glyceraldehyde 3-phosphate (R01068, EC 4.1.2.13). Catalysed by fructose 1,6-bisphosphate aldolase/phosphatase: UCH007_09730.
D-Ribose 5-phosphate <=> 5-Phospho-alpha-D-ribose 1-diphosphate. ATP + D-Ribose 5-phosphate <=> AMP + 5-Phospho-alpha-D-ribose 1-diphosphate (R01049, EC 2.7.6.1). Catalysed by ribose-phosphate pyrophosphokinase: prs (UCH007_03670).
D-Fructose 1,6-bisphosphate => D-Fructose 6-phosphate. D-Fructose 1,6-bisphosphate + H2O <=> D-Fructose 6-phosphate + Orthophosphate (R00762, EC 3.1.3.11). Catalysed by fructose 1,6-bisphosphate aldolase/phosphatase: UCH007_09730.
alpha-D-Glucose 6-phosphate <=> beta-D-Fructose 6-phosphate (R02740, EC 5.3.1.9). Catalysed by glucose/mannose-6-phosphate isomerase: UCH007_04370.
D-Ribose <=> D-Ribose 5-phosphate. ATP + D-Ribose <=> ADP + D-Ribose 5-phosphate (R01051, EC 2.7.1.15). Catalysed by ribokinase: UCH007_05950.
Deoxyribose <=> 2-Deoxy-D-ribose 5-phosphate. 2-Deoxy-D-ribose 5-phosphate + ADP <=> Deoxyribose + ATP (R02750, EC 2.7.1.15). Catalysed by ribokinase: UCH007_05950.

[Modules complete in this genome]
PRPP biosynthesis, ribose-5P => PRPP (M00005)
Pentose phosphate pathway, non-oxidative phase, fructose-6P => ribose-5P (M00007)
